Cytoskeleton in muscle cells - Geotalea uraniireducens
KEGG pathway gur04820
Organism: Geotalea uraniireducens (Prokaryotes > Bacteria > Thermodesulfobacteriota > Geotalea)
The steps and any description are KEGG's general ones. This genome's genes are matched to them by orthology.
Class: Cellular Processes > Cell motility

[Genes]
- Gura_3300: ATPase, P-type (transporting), HAD superfamily, subfamily IC [K01539; EC 7.2.2.13]
- Gura_1780: enolase [K01689; EC 4.2.1.11]
